Purine salvage in Solidesulfovibrio magneticus RS-1

Genome GCF_000010665.1 (Thermodesulfobacteriota); 3 of 5 orthologous groups present.

- XapA, Purine nucleoside phosphorylase (COG0005; EC 2.4.2.1): DMR_RS05805 (WP_015859970.1, 274 aa), DMR_RS12430 (WP_015861268.1, 247 aa)
  (1) a purine D-ribonucleoside + phosphate = a purine nucleobase + alpha-D-ribose 1-phosphate. (2) a purine 2'-deoxy-D-ribonucleoside + phosphate = a purine nucleobase + 2-deoxy-alpha-D-ribose 1-phosphate
- Apt, Adenine/guanine phosphoribosyltransferases (COG0503; EC 2.4.2.7): DMR_RS12435 (WP_015861269.1, 171 aa)
  AMP + diphosphate = 5-phospho-alpha-D-ribose 1-diphosphate + adenine
- HptA, Hypoxanthine-guanine phosphoribosyltransferase (COG0634; EC 2.4.2.8): DMR_RS10035 (WP_006921399.1, 173 aa)
  IMP + diphosphate = hypoxanthine + 5-phospho-alpha-D-ribose 1-diphosphate
Not found in this genome: DeoD (COG0813), Hpt1 (COG2236)
